One subsystem of EMBL GEMs Crocosphaera watsonii WH 8501, a genome-scale metabolic model of Crocosphaera watsonii WH 8501: 4 reactions and 4 genes.
The model file names no subsystems; reactions are grouped by the subsystem or pathway that their identifiers have in BiGG, VMH, KEGG or MetaCyc, so a group may be only a fragment of its pathway.

1. Malic enzyme (NADP), EC 1.1.1.40
   L-Malate + NADP+ => CO2 + NADPH + Pyruvate  (cytosol)
   Genes: WH8501_RS08695 [WP_007305102_1]

2. Inorganic diphosphatase, EC 3.6.1.1
   H2O + Diphosphate => H+ + 2 Phosphate  (cytosol)
   Genes: WP_007306938.1 or WP_007307032.1

3. Inorganic triphosphatase, EC 3.6.1.25
   H2O + Inorganic triphosphate => H+ + Phosphate + Diphosphate  (cytosol)
   Genes: WP_007307032.1

4. Phosphoenolpyruvate carboxylase, EC 4.1.1.31
   CO2 + H2O + Phosphoenolpyruvate => H+ + Oxaloacetate + Phosphate  (cytosol)
   Genes: ppc [WP_007306689_1]

Subsystem: Anaplerotic Reactions